Chlorocyclohexane and chlorobenzene degradation in Paraclostridium tenue
Subsystem of 1737.6 (emmamglass/ProbioticsAndWomensHealth), a genome-scale metabolic model of Paraclostridium tenue. It holds 8 reactions and 3 genes.
The model file names no subsystems; reactions are grouped by the subsystem or pathway that their identifiers have in BiGG, VMH, KEGG or MetaCyc, so a group may be only a fragment of its pathway.
The model names genes by KEGG entries, such as rdi:CMV14_05145. These are probably homologs, not this organism's own genes.

- p-Chlorophenol + NADPH + O2 + H+ → 4-Chlorocatechol + H2O + NADP in the cytosol. 4-Chlorophenol,Nadph:Oxygen Oxidoreductase (6-Hydroxylating) (EC 1.14.13.-, 1.14.13.20, 1.14.13.7), encoded by rdi:CMV14_05145.
- 2,4-Dichlorophenol + NADPH + O2 + H+ → 3,5-Dichlorocatechol + H2O + NADP in the cytosol. 2,4-dichlorophenol,NADPH:oxygen oxidoreductase(6-hydroxylating) (EC 1.14.13.20), encoded by rdi:CMV14_05145.
- Chloroacetic acid + H2O ⇌ Cl- + Glycolate + H+ in the cytosol. Chloroacetic acid halidohydrolase (EC 3.8.1.2, 3.8.1.3), encoded by psor:RSJ16_03385.
- trans-4-Carboxymethylenebut-2-en-4-olide + H2O ⇌ Maleylacetate + H+ in the cytosol. 4-carboxymethylenebut-2-en-4-olide lactonohydrolase (EC 3.1.1.45), encoded by dpg:DESPIGER_0862.
- 4-Carboxymethylenebut-2-en-4-olide + H2O ⇌ H+ + Maleylacetate in the cytosol. 4-Carboxymethylenebut-2-en-4-olide lactonohydrolase (EC 3.1.1.45), encoded by dpg:DESPIGER_0862.
- 2,5-Dichloro-carboxymethylenebut-2-en-4-olide + H2O → 2,5-Dichloro-4-oxohex-2-enedioate + H+ in the cytosol. 4-carboxymethylenebut-2-en-4-olide lactonohydrolase (EC 3.1.1.45), encoded by dpg:DESPIGER_0862.
- 2,3,5-Trichlorodienelactone + H2O → 2,3,5-Trichloromaleylacetate + H+ in the cytosol. 2,3,5-trichlorodienelactone lactonohydrolase (EC 3.1.1.45), encoded by dpg:DESPIGER_0862.
- Protoanemonin + H2O ⇌ cis-Acetylacrylate + H+ in the cytosol. Protoanemonin lactonohydrolase (EC 3.1.1.45), encoded by dpg:DESPIGER_0862.

Genes: rdi:CMV14_05145, psor:RSJ16_03385, dpg:DESPIGER_0862